EMBL GEMs Corynebacterium cystitidis DSM 20524: Glycerophospholipid metabolism
Organism: Corynebacterium cystitidis DSM 20524
40 reactions and 6 genes.
The model file names no subsystems; reactions are grouped by the subsystem or pathway that their identifiers have in BiGG, VMH, KEGG or MetaCyc, so a group may be only a fragment of its pathway.

1. 2-acyl-glycerophospho-ethanolamine acyltransferase (n-C12:0) (2AGPEAT120)
   2-Acyl-sn-glycero-3-phosphoethanolamine (n-C12:0) + ATP + Dodecanoate (n-C12:0) → AMP + Phosphatidylethanolamine (didodecanoyl, n-C12:0) + Diphosphate  (cytosol)

2. 2-acyl-glycerophospho-ethanolamine acyltransferase (n-C14:0) (2AGPEAT140)
   2-Acyl-sn-glycero-3-phosphoethanolamine (n-C14:0) + ATP + Tetradecanoate (n-C14:0) → AMP + Phosphatidylethanolamine (ditetradecanoyl, n-C14:0) + Diphosphate  (cytosol)

3. 2-acyl-glycerophospho-ethanolamine acyltransferase (n-C14:1) (2AGPEAT141)
   2-Acyl-sn-glycero-3-phosphoethanolamine (n-C14:1) + ATP + Tetradecenoate (n-C14:1) → AMP + Phosphatidylethanolamine (ditetradec-7-enoyl, n-C14:1) + Diphosphate  (cytosol)

4. 2-acyl-glycerophospho-ethanolamine acyltransferase (n-C16:1) (2AGPEAT161)
   2-Acyl-sn-glycero-3-phosphoethanolamine (n-C16:1) + ATP + Hexadecenoate (n-C16:1) → AMP + Phosphatidylethanolamine (dihexadec-9enoyl, n-C16:1) + Diphosphate  (cytosol)

5. 2-acyl-glycerophospho-ethanolamine acyltransferase (n-C18:0) (2AGPEAT180), EC 2.3.1.40
   2-Acyl-sn-glycero-3-phosphoethanolamine (n-C18:0) + ATP + Octadecanoate (n-C18:0) → AMP + Phosphatidylethanolamine (dioctadecanoyl, n-C18:0) + Diphosphate  (cytosol)

6. 2-acyl-glycerophospho-ethanolamine acyltransferase (n-C18:1) (2AGPEAT181)
   2-Acyl-sn-glycero-3-phosphoethanolamine (n-C18:1) + ATP + Octadecenoate (n-C18:1) → AMP + Phosphatidylethanolamine (dioctadec-11-enoyl, n-C18:1) + Diphosphate  (cytosol)

7. 2-acyl-glycerophospho-glycerol acyltransferase (n-C12:0) (2AGPGAT120)
   2-Acyl-sn-glycero-3-phosphoglycerol (n-C12:0) + ATP + Dodecanoate (n-C12:0) → AMP + Phosphatidylglycerol (didodecanoyl, n-C12:0) + Diphosphate  (cytosol)

8. 2-acyl-glycerophospho-glycerol acyltransferase (n-C14:0) (2AGPGAT140)
   2-Acyl-sn-glycero-3-phosphoglycerol (n-C14:0) + ATP + Tetradecanoate (n-C14:0) → AMP + Phosphatidylglycerol (ditetradecanoyl, n-C14:0) + Diphosphate  (cytosol)

9. 2-acyl-glycerophospho-glycerol acyltransferase (n-C14:1) (2AGPGAT141)
   2-Acyl-sn-glycero-3-phosphoglycerol (n-C14:1) + ATP + Tetradecenoate (n-C14:1) → AMP + Phosphatidylglycerol (ditetradec-7-enoyl, n-C14:1) + Diphosphate  (cytosol)

10. 2-acyl-glycerophospho-glycerol acyltransferase (n-C16:1) (2AGPGAT161)
   2-Acyl-sn-glycero-3-phosphoglycerol (n-C16:1) + ATP + Hexadecenoate (n-C16:1) → AMP + Phosphatidylglycerol (dihexadec-9-enoyl, n-C16:1) + Diphosphate  (cytosol)

11. 2-acyl-glycerophospho-glycerol acyltransferase (n-C18:0) (2AGPGAT180)
   2-Acyl-sn-glycero-3-phosphoglycerol (n-C18:0) + ATP + Octadecanoate (n-C18:0) → AMP + Phosphatidylglycerol (dioctadecanoyl, n-C18:0) + Diphosphate  (cytosol)

12. 2-acyl-glycerophospho-glycerol acyltransferase (n-C18:1) (2AGPGAT181)
   2-Acyl-sn-glycero-3-phosphoglycerol (n-C18:1) + ATP + Octadecenoate (n-C18:1) → AMP + Phosphatidylglycerol (dioctadec-11-enoyl, n-C18:1) + Diphosphate  (cytosol)

13. Lysophospholipase L2 (2-acylglycerophosphotidate, n-C16:0) (LPLIPAL2A160), EC 3.1.1.5
   2-hexadecanoyl-sn-glycerol 3-phosphate + H2O → Glycerol 3-phosphate + 2 H+ + Hexadecanoate (n-C16:0)  (cytosol)

14. Glycerol-3-phosphate acyltransferase (C16:0) (G3PAT160), EC 2.3.1.15
   Glycerol 3-phosphate + Palmitoyl-ACP (n-C16:0ACP) → 1-hexadecanoyl-sn-glycerol 3-phosphate + Acyl carrier protein  (cytosol)

15. 1-hexadecanoyl-sn-glycerol 3-phosphate O-acyltransferase (n-C16:0) (AGPAT160), EC 2.3.1.51
   1-hexadecanoyl-sn-glycerol 3-phosphate + Palmitoyl-ACP (n-C16:0ACP) → Acyl carrier protein + 1,2-dihexadecanoyl-sn-glycerol 3-phosphate  (cytosol)
   Genes: WP_092254470.1

16. CDP-diacylglycerol synthetase (n-C16:0) (DASYN160), EC 2.7.7.41
   CTP + H+ + 1,2-dihexadecanoyl-sn-glycerol 3-phosphate → CDP-1,2-dihexadecanoylglycerol + Diphosphate  (cytosol)
   Genes: WP_092254762.1 or WP_092254860.1

17. Phosphatidylglycerol synthase (n-C16:0) (PGSA160), EC 2.7.8.5
   CDP-1,2-dihexadecanoylglycerol + Glycerol 3-phosphate → CMP + H+ + Phosphatidylglycerophosphate (dihexadecanoyl, n-C16:0)  (cytosol)
   Genes: WP_092254921.1

18. Phosphatidylglycerol phosphate phosphatase (n-C16:0) (PGPP160), EC 3.1.3.27
   H2O + Phosphatidylglycerophosphate (dihexadecanoyl, n-C16:0) → Phosphatidylglycerol (dihexadecanoyl, n-C16:0) + Phosphate  (cytosol)

19. Glycerol-3-phosphate dehydrogenase (NAD) (G3PD1), EC 1.1.1.94
   Glycerol 3-phosphate + Nicotinamide adenine dinucleotide ⇌ Dihydroxyacetone phosphate + H+ + Nicotinamide adenine dinucleotide - reduced  (cytosol)
   Genes: WP_092260079.1

20. 2-acyl-glycerophospho-ethanolamine acyltransferase (n-C16:0) (2AGPEAT160), EC 2.3.1.40
   2-Acyl-sn-glycero-3-phosphoethanolamine (n-C16:0) + ATP + Hexadecanoate (n-C16:0) → AMP + Phosphatidylethanolamine (dihexadecanoyl, n-C16:0) + Diphosphate  (cytosol)

21. Phospholipase A1 (phosphatidylethanolamine, n-C12:0) (periplasm) (PLIPA1E120pp)
   H2O + Phosphatidylethanolamine (didodecanoyl, n-C12:0) → 2-Acyl-sn-glycero-3-phosphoethanolamine (n-C12:0) + Dodecanoate (n-C12:0) + H+  (periplasm)

22. Phospholipase A1 (phosphatidylethanolamine, n-C14:0) (periplasm) (PLIPA1E140pp)
   H2O + Phosphatidylethanolamine (ditetradecanoyl, n-C14:0) → 2-Acyl-sn-glycero-3-phosphoethanolamine (n-C14:0) + H+ + Tetradecanoate (n-C14:0)  (periplasm)

23. Phospholipase A1 (phosphatidylethanolamine, n-C14:1) (periplasm) (PLIPA1E141pp)
   H2O + Phosphatidylethanolamine (ditetradec-7-enoyl, n-C14:1) → 2-Acyl-sn-glycero-3-phosphoethanolamine (n-C14:1) + H+ + Tetradecenoate (n-C14:1)  (periplasm)

24. Phospholipase A1 (phosphatidylethanolamine, n-C16:0) (periplasm) (PLIPA1E160pp), EC 3.1.1.32
   H2O + Phosphatidylethanolamine (dihexadecanoyl, n-C16:0) → 2-Acyl-sn-glycero-3-phosphoethanolamine (n-C16:0) + H+ + Hexadecanoate (n-C16:0)  (periplasm)

25. Phospholipase A1 (phosphatidylethanolamine, n-C16:1) (periplasm) (PLIPA1E161pp)
   H2O + Phosphatidylethanolamine (dihexadec-9enoyl, n-C16:1) → 2-Acyl-sn-glycero-3-phosphoethanolamine (n-C16:1) + H+ + Hexadecenoate (n-C16:1)  (periplasm)

26. Phospholipase A1 (phosphatidylethanolamine, n-C18:0) (periplasm) (PLIPA1E180pp), EC 3.1.1.32
   H2O + Phosphatidylethanolamine (dioctadecanoyl, n-C18:0) → 2-Acyl-sn-glycero-3-phosphoethanolamine (n-C18:0) + H+ + Octadecanoate (n-C18:0)  (periplasm)

27. Phospholipase A1 (phosphatidylethanolamine, n-C18:1) (periplasm) (PLIPA1E181pp)
   H2O + Phosphatidylethanolamine (dioctadec-11-enoyl, n-C18:1) → 2-Acyl-sn-glycero-3-phosphoethanolamine (n-C18:1) + H+ + Octadecenoate (n-C18:1)  (periplasm)

28. Phospholipase A1 (phosphatidylglycerol, n-C12:0) (periplasm) (PLIPA1G120pp)
   H2O + Phosphatidylglycerol (didodecanoyl, n-C12:0) → 2-Acyl-sn-glycero-3-phosphoglycerol (n-C12:0) + Dodecanoate (n-C12:0) + H+  (periplasm)

29. Phospholipase A1 (phosphatidylglycerol, n-C14:0) (periplasm) (PLIPA1G140pp)
   H2O + Phosphatidylglycerol (ditetradecanoyl, n-C14:0) → 2-Acyl-sn-glycero-3-phosphoglycerol (n-C14:0) + H+ + Tetradecanoate (n-C14:0)  (periplasm)

30. Phospholipase A1 (phosphatidylglycerol, n-C14:1) (periplasm) (PLIPA1G141pp)
   H2O + Phosphatidylglycerol (ditetradec-7-enoyl, n-C14:1) → 2-Acyl-sn-glycero-3-phosphoglycerol (n-C14:1) + H+ + Tetradecenoate (n-C14:1)  (periplasm)

31. Phospholipase A1 (phosphatidylglycerol, n-C16:1) (periplasm) (PLIPA1G161pp)
   H2O + Phosphatidylglycerol (dihexadec-9-enoyl, n-C16:1) → 2-Acyl-sn-glycero-3-phosphoglycerol (n-C16:1) + H+ + Hexadecenoate (n-C16:1)  (periplasm)

32. Phospholipase A1 (phosphatidylglycerol, n-C18:0) (periplasm) (PLIPA1G180pp)
   H2O + Phosphatidylglycerol (dioctadecanoyl, n-C18:0) → 2-Acyl-sn-glycero-3-phosphoglycerol (n-C18:0) + H+ + Octadecanoate (n-C18:0)  (periplasm)

33. Phospholipase A1 (phosphatidylglycerol, n-C18:1) (periplasm) (PLIPA1G181pp)
   H2O + Phosphatidylglycerol (dioctadec-11-enoyl, n-C18:1) → 2-Acyl-sn-glycero-3-phosphoglycerol (n-C18:1) + H+ + Octadecenoate (n-C18:1)  (periplasm)

34. CDP-Diacylglycerol pyrophostatase (C16:0, C19:0) (CDAPPA160190)
   H2O + Cdp diacylglycerol (C16:0, C19:0) → CMP + 2 H+ + 1,2-sn-glycerol 3-phosphate  (cytosol)

35. CDP-diacylglycerol synthetase (C16:0, C19:0) (DASYN160190)
   CTP + H+ + 1,2-sn-glycerol 3-phosphate → Diphosphate + Cdp diacylglycerol (C16:0, C19:0)  (cytosol)
   Genes: WP_092254762.1

36. CDAPPA190
   H2O + Cdp diacylglycerol (C19:0, C19:0) → CMP + 2 H+ + 1,2-sn-glycerol 3-phosphate  (cytosol)

37. DASYN190190
   CTP + H+ + 1,2-sn-glycerol 3-phosphate → Diphosphate + Cdp diacylglycerol (C19:0, C19:0)  (cytosol)
   Genes: WP_092254762.1

38. Cardiolipin hydrolase (periplasm, n-C16:0) (CLPNH160pp)
   Cardiolipin (tetrahexadecanoyl, n-C16:0) + H2O → H+ + 1,2-dihexadecanoyl-sn-glycerol 3-phosphate + Phosphatidylglycerol (dihexadecanoyl, n-C16:0)  (periplasm)

39. Phospholipase A1 (phosphatidate, n-C16:0) (periplasm) (PLIPA1A160pp), EC 3.1.1.32
   H2O + 1,2-dihexadecanoyl-sn-glycerol 3-phosphate → 2-hexadecanoyl-sn-glycerol 3-phosphate + Hexadecanoate (n-C16:0)  (periplasm)

40. Cardiolipin synthase (periplasmic, n-C16:0) (CLPNS160pp)
   2 Phosphatidylglycerol (dihexadecanoyl, n-C16:0) ⇌ Cardiolipin (tetrahexadecanoyl, n-C16:0) + Glycerol  (periplasm)
   Genes: WP_092259873.1

Genes: WP_092254470.1, WP_092259873.1, WP_092254762.1, WP_092254860.1, WP_092260079.1, WP_092254921.1